Phytohormone action > abscisic acid > perception and signalling > receptor activities > cytoplasm-localized receptor complex
Zostera marina, MapMan bin assignment (PLAZA 5.0)

Identifier: 11.1.2.1.1
Parent bin: Phytohormone action > abscisic acid > perception and signalling > receptor activities
Child terms with annotated genes: Phytohormone action > abscisic acid > perception and signalling > receptor activities > cytoplasm-localized receptor complex > receptor component PYL/RCAR (5); Phytohormone action > abscisic acid > perception and signalling > receptor activities > cytoplasm-localized receptor complex > regulatory phosphatase component (1)

Phytohormone action > abscisic acid > perception and signalling > receptor activities > cytoplasm-localized receptor complex > receptor component PYL/RCAR (5):
- Zosma01g08050
- Zosma01g17830
- Zosma04g25480
- Zosma06g01320
- Zosma06g21220

Phytohormone action > abscisic acid > perception and signalling > receptor activities > cytoplasm-localized receptor complex > regulatory phosphatase component (1):
Zosma06g09020
